A KEGG organism pathway
Organism: Brevibacterium luteolum (Prokaryotes > Bacteria > Actinomycetota > Brevibacterium)
Derived from the reference map by orthology, which does not show that the pathway is active here.

## Genes
EW640_03655: DEDD exonuclease domain-containing protein [K02342; EC 2.7.7.7]
EW640_02015: DNA polymerase III subunit alpha [K02337; EC 2.7.7.7]
EW640_13320: DNA polymerase III subunit gamma and tau [K02343; EC 2.7.7.7]
EW640_13485: DNA polymerase III subunit delta' [K02341; EC 2.7.7.7]
EW640_04810: hypothetical protein [K02339; EC 2.7.7.7]
EW640_10430: DNA polymerase III subunit beta [K02338; EC 2.7.7.7]
dnaB (EW640_10250): replicative DNA helicase [K02314; EC 5.6.2.3]
EW640_02310: DNA primase [K02316; EC 2.7.7.101]
EW640_04655: single-stranded DNA-binding protein [K03111]
EW640_10320: single-stranded DNA-binding protein [K03111]
EW640_03195: ribonuclease HI [K03469; EC 3.1.26.4]
EW640_00810: ribonuclease HII [K03470; EC 3.1.26.4]
polA (EW640_03015): DNA polymerase I [K02335; EC 2.7.7.7]
ligA (EW640_00285): NAD-dependent DNA ligase LigA [K01972; EC 6.5.1.2]

The pathway described above: DNA replication - Brevibacterium luteolum
KEGG pathway blut03030
Class: Genetic Information Processing > Replication and repair
